Organism: Salinimicrobium sediminis. Proteins placed by automatic annotation (unreviewed entries).

Sub-pathway: CTP from cytidine
Step 1 of 3: uridine/cytidine kinase (EC 2.7.1.48). Genes: SAMN06296241_3082 (A0A285X922)
  cytidine + ATP = CMP + ADP + H(+) [RHEA:24674]
  uridine + ATP = UMP + ADP + H(+) [RHEA:16825]

Pathway: CTP biosynthesis via salvage pathway (pyrimidine metabolism) in Salinimicrobium sediminis.
